A KEGG organism pathway
Organism: Candidatus Thioglobus autotrophicus (Prokaryotes > Bacteria > other Gammaproteobacteria > Thioglobus)
The steps and any description are KEGG's general ones. This genome's genes are matched to them by orthology.

[Reaction sequence 1]
(1) Pyruvate + Thiamin diphosphate => 2-(alpha-Hydroxyethyl)thiamine diphosphate. Pyruvate + Thiamin diphosphate <=> 2-(alpha-Hydroxyethyl)thiamine diphosphate + CO2 (R00014, EC 1.2.4.1). Catalysed by pyruvate dehydrogenase E1 component: aceE (SP60_00440).
(2) 2-(alpha-Hydroxyethyl)thiamine diphosphate + Enzyme N6-(lipoyl)lysine <=> [Dihydrolipoyllysine-residue acetyltransferase] S-acetyldihydrolipoyllysine + Thiamin diphosphate (R03270, EC 1.2.4.1). Catalysed by pyruvate dehydrogenase E1 component: aceE.
(3) [Dihydrolipoyllysine-residue acetyltransferase] S-acetyldihydrolipoyllysine => Acetyl-CoA + Enzyme N6-(dihydrolipoyl)lysine. Acetyl-CoA + Enzyme N6-(dihydrolipoyl)lysine <=> CoA + [Dihydrolipoyllysine-residue acetyltransferase] S-acetyldihydrolipoyllysine (R02569, EC 2.3.1.12). Catalysed by pyruvate dehydrogenase E2 component (dihydrolipoyllysine-residue acetyltransferase): SP60_03100.
  Alternative to steps 1-3: Pyruvate => Acetyl-CoA. Pyruvate + CoA + NAD+ <=> Acetyl-CoA + CO2 + NADH + H+ (R00209, EC 1.2.1.104). Catalysed by pyruvate dehydrogenase E1 component: aceE; dihydrolipoyl dehydrogenase: SP60_03105; pyruvate dehydrogenase E2 component (dihydrolipoyllysine-residue acetyltransferase): SP60_03100.
(4) Enzyme N6-(dihydrolipoyl)lysine <=> Enzyme N6-(lipoyl)lysine. Enzyme N6-(dihydrolipoyl)lysine + NAD+ <=> Enzyme N6-(lipoyl)lysine + NADH + H+ (R07618, EC 1.8.1.4). Catalysed by dihydrolipoyl dehydrogenase: SP60_03105.

[Reaction sequence 2]
(1) Octanoyl-[acp] => [Lipoyl-carrier protein E2]-N6-octanoyl-L-lysine. Octanoyl-[acp] + Lipoyl-carrier protein E2 <=> [Lipoyl-carrier protein E2]-N6-octanoyl-L-lysine + Acyl-carrier protein (R12427, EC 2.3.1.181). Catalysed by lipoyl(octanoyl) transferase: SP60_07955.
(2) [Lipoyl-carrier protein E2]-N6-octanoyl-L-lysine => Enzyme N6-(dihydrolipoyl)lysine. [Lipoyl-carrier protein E2]-N6-octanoyl-L-lysine + [Fe-S] cluster scaffold protein carrying a [4Fe-4S]2+ cluster + 2 S-Adenosyl-L-methionine + 2 Reduced [2Fe-2S] ferredoxin + 8 H+ <=> Enzyme N6-(dihydrolipoyl)lysine + [Fe-S] cluster scaffold protein + 2 Hydrogen sulfide + 4 Fe2+ + 2 L-Methionine + 2 5'-Deoxyadenosine + 2 Oxidized [2Fe-2S] ferredoxin (R12423, EC 2.8.1.8). Catalysed by lipoyl synthase: SP60_07950.
(3) From the substrate of step 1: Octanoyl-[acp] => [Glycine cleavage system H]-N6-octanoyl-L-lysine. Octanoyl-[acp] + Glycine cleavage system H <=> [Glycine cleavage system H]-N6-octanoyl-L-lysine + Acyl-carrier protein (R12428, EC 2.3.1.181). Catalysed by lipoyl(octanoyl) transferase: SP60_07955.
(4) [Glycine cleavage system H]-N6-octanoyl-L-lysine => Dihydrolipoylprotein. [Glycine cleavage system H]-N6-octanoyl-L-lysine + [Fe-S] cluster scaffold protein carrying a [4Fe-4S]2+ cluster + 2 S-Adenosyl-L-methionine + 2 Reduced [2Fe-2S] ferredoxin + 8 H+ <=> Dihydrolipoylprotein + [Fe-S] cluster scaffold protein + 2 Hydrogen sulfide + 4 Fe2+ + 2 L-Methionine + 2 5'-Deoxyadenosine + 2 Oxidized [2Fe-2S] ferredoxin (R12424, EC 2.8.1.8). Catalysed by lipoyl synthase: SP60_07950.

[Reaction sequence 3]
(1) Glycine + Lipoylprotein <=> [Protein]-S8-aminomethyldihydrolipoyllysine + CO2 (R03425, EC 1.4.4.2). Catalysed by glycine cleavage system P protein (glycine dehydrogenase): SP60_01540.
(2) [Protein]-S8-aminomethyldihydrolipoyllysine + Tetrahydrofolate <=> Dihydrolipoylprotein + 5,10-Methylenetetrahydrofolate + Ammonia (R04125, EC 2.1.2.10). Catalysed by glycine cleavage system T protein (aminomethyltransferase): gcvT (SP60_02665).
(3) Dihydrolipoylprotein <=> Lipoylprotein. Dihydrolipoylprotein + NAD+ <=> Lipoylprotein + NADH + H+ (R03815, EC 1.8.1.4). Catalysed by dihydrolipoyl dehydrogenase: SP60_03105.
(4) From the substrate of step 2: Glycine + Tetrahydrofolate => Ammonia + 5,10-Methylenetetrahydrofolate. Glycine + Tetrahydrofolate + NAD+ <=> 5,10-Methylenetetrahydrofolate + Ammonia + CO2 + NADH + H+ (R01221, EC 1.4.1.27). Catalysed by glycine cleavage system P protein (glycine dehydrogenase): SP60_01540; dihydrolipoyl dehydrogenase: SP60_03105; glycine cleavage system T protein (aminomethyltransferase): gcvT; glycine cleavage system H protein: SP60_02660.

The pathway described above: Lipoic acid metabolism - Candidatus Thioglobus autotrophicus
KEGG pathway tho00785
Class: Metabolism > Metabolism of cofactors and vitamins

[Modules complete in this genome]
  Glycine cleavage system (M00621)
  Pyruvate oxidation, pyruvate => acetyl-CoA (M00307)
  Lipoic acid biosynthesis, plants and bacteria, octanoyl-ACP => dihydrolipoyl-E2/H (M00881)
